DUMP biosynthesis in Natronomonas moolapensis 8.8.11

Class: Pyrimidine metabolism. Proteins placed by automatic annotation (unreviewed entries).

Sub-pathway: dUMP from dCTP (dUTP route)
Step 1 of 2: dCTP deaminase (EC 3.5.4.13). Genes: dcd (Nmlp_3879, M1XU49)
  dCTP + H2O + H(+) = dUTP + NH4(+) [RHEA:22680]
